5-methoxycarbonylmethyl-2-thiouridine-tRNA biosynthesis in Elachura formosa

Class: tRNA modification. Proteins placed by automatic annotation (unreviewed entries).

Member: tRNA carboxymethyluridine synthase (EC 2.3.1.311). Genes: Elp3 (ELAFOR_R11289, A0A851UPN0)
  uridine(34) in tRNA + acetyl-CoA + S-adenosyl-L-methionine + H2O = 5-(carboxymethyl)uridine(34) in tRNA + 5'-deoxyadenosine + L-methionine + CoA + 2 H(+) [RHEA:61020]
Other members. Genes: Elp4 (ELAFOR_R13289, A0A851U0I7), Elp2 (ELAFOR_R08094, A0A851U1T3), Urm1 (ELAFOR_R03182, A0A851U9L8), Elp1 (ELAFOR_R13982, A0A851UIJ0), Elp6 (ELAFOR_R05688, A0A851UZZ9)
